# Escherichia coli O157:H7 TX 265-1

Carbohydrate-active enzymes of this genome, by CAZy family (locus or protein name [GenBank protein]).
Taxonomy ID: 83334
Lineage: cellular organisms; Bacteria; Pseudomonadati; Pseudomonadota; Gammaproteobacteria; Enterobacterales; Enterobacteriaceae; Escherichia; Escherichia coli
Glycoside Hydrolases (GH) in 58 proteins; GlycosylTransferases (GT) in 46 proteins; Carbohydrate Esterases (CE) in 5 proteins; Carbohydrate-Binding Modules (CBM) in 8 proteins

GH1 (2): E4U08_05750 [QJZ49805.1]; E4U08_04705 [QJZ49620.1]
GH2 (2): E4U08_23020 [QJZ52853.1]; E4U08_03780 (EbgA) [QJZ49463.1]
GH3 (2): E4U08_12320 (NagZ) [QJZ50966.1]; E4U08_08680 (BglX) [QJZ50336.1]
GH4 (3): E4U08_26610 (MelA) [QJZ53492.1]; E4U08_17770 [QJZ51913.1]; E4U08_00320 [QJZ48817.1]
GH8 (1): E4U08_01425 (BcsZ) [QJZ49021.1]
GH13 (5): E4U08_15290 (fragment) [QJZ51475.1]; E4U08_18950 (AmyA) [QJZ52128.1]; E4U08_15285 (fragment) [QJZ51474.1]; E4U08_25980 (TreC) [QJZ53379.1]; E4U08_01185 (MalS) [QJZ48977.1]
GH23 (4): E4U08_04360 (MltC) [QJZ53889.1]; E4U08_25255 (SltY) [QJZ53254.1]; E4U08_06560 (MltF) [QJZ49941.1]; E4U08_13350 (EmtA) [QJZ51153.1]
GH23+CBM50+CBM50 (1): E4U08_24140 (MltD) [QJZ53051.1]
GH24 (13): E4U08_08960 [QJZ50390.1]; E4U08_13830 [QJZ51229.1]; E4U08_06180 (fragment) [QJZ49876.1]; E4U08_20775 [QJZ52448.1]; E4U08_14825 [QJZ51392.1]; E4U08_10265 [QJZ50620.1]; E4U08_19345 [QJZ52194.1]; E4U08_14240 [QJZ51291.1]; E4U08_14520 [QJZ51338.1]; E4U08_12560 [QJZ51008.1]; E4U08_10860 [QJZ50712.1]; E4U08_16455 [QJZ51687.1]; E4U08_16810 [QJZ51744.1]
GH25 (1): E4U08_09295 [QJZ50448.1]
GH31 (2): E4U08_00760 (YicI) [QJZ48897.1]; E4U08_28035 (YihQ) [QJZ53745.1]
GH32 (1): E4U08_07550 [QJZ50125.1]
GH37 (1): E4U08_01485 (TreF) [QJZ49032.1]
GH63 (1): E4U08_03760 [QJZ49459.1]
GH65 (1): E4U08_15325 (YcjT) [QJZ51480.1]
GH73 (1): E4U08_12185 (FlgJ) [QJZ50939.1]
GH77 (1): E4U08_02200 (MalQ) [QJZ49167.1]
GH102 (1): E4U08_05250 (MltA) [QJZ49713.1]
GH103 (1): E4U08_05825 (MltB) [QJZ49818.1]
GH104 (3): E4U08_13015 [QJZ51090.1]; E4U08_23715 [QJZ52974.1]; E4U08_09485 [QJZ50485.1]
GH127 (1): E4U08_01155 [QJZ48972.1]
GH186 (2): E4U08_12025 (MdoG) [QJZ53964.1]; E4U08_15645 [QJZ51540.1]
GHnc (4): E4U08_01190 [QJZ48978.1]; E4U08_00540 (EtgA) [QJZ48857.1]; E4U08_05030 [QJZ49674.1]; E4U08_12265 (YceG) [QJZ50955.1]
GT1 (1): E4U08_11810 [QJZ50875.1]
GT2 (10): E4U08_09825 [QJZ50544.1]; E4U08_01830 [QJZ49093.1]; E4U08_09730 (WcaA) [QJZ50526.1]; E4U08_00955 (WaaH) [QJZ48934.1]; E4U08_09750 (WcaE) [QJZ50530.1]; E4U08_09835 [QJZ50546.1]; E4U08_01415 (BcsA) [QJZ49019.1]; E4U08_08065 (ArnC) [QJZ50222.1]; E4U08_11285 (PgaC) [QJZ50786.1]; E4U08_12030 (MdoH) [QJZ50910.1]
GT4 (6): E4U08_09805 (WcaL) [QJZ50540.1]; E4U08_00890 [QJZ48922.1]; E4U08_29325 [QJZ54210.1]; E4U08_09850 [QJZ50549.1]; E4U08_09775 (WcaI) [QJZ50534.1]; E4U08_00915 [QJZ48927.1]
GT5 (1): E4U08_02120 (GlgA) [QJZ49151.1]
GT8 (2): E4U08_00910 [QJZ48926.1]; E4U08_00900 (WaaO) [QJZ48924.1]
GT9 (3): E4U08_00885 (RfaQ) [QJZ48921.1]; E4U08_00930 (RfaF) [QJZ48930.1]; E4U08_00925 (RfaC) [QJZ48929.1]
GT19 (1): E4U08_24290 (LpxB) [QJZ53075.1]
GT20 (1): E4U08_18610 (OtsA) [QJZ52071.1]
GT26 (1): E4U08_28500 (RffM) [QJZ53821.1]
GT28 (1): E4U08_24735 (MurG) [QJZ53160.1]
GT30 (1): E4U08_00880 [QJZ48920.1]
GT35 (2): E4U08_02125 [QJZ49152.1]; E4U08_02195 (MalP) [QJZ49166.1]
GT44 (2): E4U08_04250 (fragment) [QJZ49546.1]; E4U08_29110 (ToxB) [QJZ54181.1]
GT51 (4): E4U08_06765 (PbpC) [QJZ49981.1]; E4U08_24450 (MrcB) [QJZ53105.1]; E4U08_02300 (MrcA) [QJZ49187.1]; E4U08_03110 (MtgA) [QJZ49337.1]
GT56 (1): E4U08_28510 (RffT) [QJZ53823.1]
GT83 (1): E4U08_08050 (ArnT) [QJZ50219.1]
GT119 (2): E4U08_21620 (MrdB) [QJZ52590.1]; E4U08_24740 (FtsW) [QJZ53161.1]
GT120 (1): E4U08_28505 (WzyE) [QJZ53822.1]
GT121 (1): E4U08_00920 (RfaL) [QJZ48928.1]
GTnc (4): E4U08_22000 (NrfB) [QJZ52661.1]; E4U08_09740 (WcaC) [QJZ50528.1]; E4U08_20630 (Nleb2) [QJZ52426.1]; E4U08_04265 (NleB) [QJZ49548.1]
CE4+GH153 (1): E4U08_11290 (PgaB) [QJZ50787.1]
CE8 (1): E4U08_20895 [QJZ52468.1]
CE9 (2): E4U08_03490 (NagA) [QJZ49407.1]; E4U08_21430 (NagA) [QJZ52563.1]
CE11 (1): E4U08_24705 (LpxC) [QJZ53154.1]
CBM34+GH13 (1): E4U08_22740 (MalZ) [QJZ52799.1]
CBM48+GH13 (2): E4U08_02105 (GlgB) [QJZ49148.1]; E4U08_02110 (GlgX) [QJZ49149.1]
CBM50 (4): E4U08_05630 (NlpD) [QJZ49782.1]; E4U08_04890 [QJZ49654.1]; E4U08_18415 (MepM) [QJZ52035.1]; E4U08_06020 (KbP) [QJZ49851.1]